Phospholipid biosynthesis in Marinagarivorans cellulosilyticus GE09

Genome GCF_021655555.1 (Gammaproteobacteria); 7 of 8 orthologous groups present.

- PlsC, 1-acyl-sn-glycerol-3-phosphate acyltransferase (COG0204; EC 2.3.1.51): MARGE09_RS00095 (WP_236985265.1, 240 aa), MARGE09_RS01190 (WP_236985542.1, 1047 aa), MARGE09_RS04650 (WP_236986189.1, 194 aa), MARGE09_RS05295 (WP_236986306.1, 273 aa), MARGE09_RS13555 (WP_236982699.1, 386 aa)
  a 1-acyl-sn-glycero-3-phosphate + an acyl-CoA = a 1,2-diacyl-sn-glycero-3-phosphate + CoA
- CdsA, CDP-diglyceride synthetase (COG0575; EC 2.7.7.41): MARGE09_RS08820 (WP_236986964.1, 270 aa)
  a 1,2-diacyl-sn-glycero-3-phosphate + CTP + H(+) = a CDP-1,2-diacyl-sn-glycerol + diphosphate
- Cls, Phosphatidylserine/phosphatidylglycerophosphate/cardiolipin synthase (COG1502; EC 2.7.8.8): MARGE09_RS03935 (WP_236986055.1, 229 aa), MARGE09_RS05445 (WP_236986333.1, 541 aa), MARGE09_RS06505 (WP_236986537.1, 502 aa)
  a CDP-1,2-diacyl-sn-glycerol + L-serine = a 1,2-diacyl-sn-glycero-3-phospho-L-serine + CMP + H(+)
- Psd, Phosphatidylserine decarboxylase (COG0688; EC 4.1.1.65): MARGE09_RS12170 (WP_236982279.1, 282 aa)
  a 1,2-diacyl-sn-glycero-3-phospho-L-serine + H(+) = a 1,2-diacyl-sn-glycero-3-phosphoethanolamine + CO2
- PgsA, Phosphatidylglycerophosphate synthase (COG0558; EC 2.7.8.5): MARGE09_RS19455 (WP_236984805.1, 191 aa)
  a CDP-1,2-diacyl-sn-glycerol + sn-glycerol 3-phosphate = a 1,2-diacyl-sn-glycero-3-phospho-(1'-sn-glycero-3'-phosphate) + CMP + H(+)
- PgpA, Phosphatidylglycerophosphatase A (COG1267; EC 3.1.3.27): MARGE09_RS01090 (WP_236985524.1, 175 aa)
  a 1,2-diacyl-sn-glycero-3-phospho-(1'-sn-glycero-3'-phosphate) + H2O = a 1,2-diacyl-sn-glycero-3-phospho-(1'-sn-glycerol) + phosphate
- PgpB, Membrane-associated phospholipid phosphatase (COG0671; EC 3.1.3.27): MARGE09_RS02915 (WP_236985859.1, 294 aa), MARGE09_RS17365 (WP_236984094.1, 171 aa), MARGE09_RS20475 (WP_236985000.1, 226 aa)
  a 1,2-diacyl-sn-glycero-3-phospho-(1'-sn-glycero-3'-phosphate) + H2O = a 1,2-diacyl-sn-glycero-3-phospho-(1'-sn-glycerol) + phosphate
Not found in this genome: PlsB (COG2937)
